Organism: Ananas comosus
Source: MapMan bin assignment (PLAZA 5.0)

Genes assigned to this bin (1):
- Aco008928

MapMan bin: Protein homeostasis > ubiquitin-proteasome system > membrane-associated protein degradation > lipid droplet-associated protein degradation (LDAD) > substrate-to-CDC48 bridging factor (PUX10)
Identifier: 19.2.4.4.1
Parent bin: Protein homeostasis > ubiquitin-proteasome system > membrane-associated protein degradation > lipid droplet-associated protein degradation (LDAD)
